Pathway: Two-component system - Sphingomonas sabuli
KEGG pathway ssau02020
Organism: Sphingomonas sabuli (Prokaryotes > Bacteria > Alphaproteobacteria > Sphingomonas)
The steps and any description are KEGG's general ones. This genome's genes are matched to them by orthology.
Only part of this genome's gene assignments is listed here.
Class: Environmental Information Processing > Signal transduction

## Interactions and regulation (reference wiring, genes placed by orthology)
  Orthophosphate is linked to H8M03_00040 [phoR] (relation type not given).
  H8M03_00040 [phoR] activates phoB by phosphorylation.

## Genes
  petA (H8M03_00345): ubiquinol-cytochrome c reductase iron-sulfur subunit [K00411; EC 7.1.1.8]
  H8M03_10120: cytochrome ubiquinol oxidase subunit I [K00425; EC 7.1.1.7]
  cydB (H8M03_10125): cytochrome bd ubiquinol oxidase subunit II [K00426; EC 7.1.1.7]
  H8M03_02155: acetyl-CoA C-acyltransferase [K00626; EC 2.3.1.9]
  H8M03_03895: acetyl-CoA C-acyltransferase [K00626; EC 2.3.1.9]
  H8M03_09605: acetyl-CoA C-acetyltransferase [K00626; EC 2.3.1.9]
  H8M03_09515: [protein-PII] uridylyltransferase [K00990; EC 2.7.7.59]
  H8M03_07290: glycoside hydrolase family 9 protein [K01179; EC 3.2.1.4]
  H8M03_01995: beta-lactamase family protein [K01467; EC 3.5.2.6]
  wecB (H8M03_06360): UDP-N-acetylglucosamine 2-epimerase (non-hydrolysing) [K01791; EC 5.1.3.14]
  glnA (H8M03_03815): glutamine synthetase [K01915; EC 6.3.1.2]
  cpaB (H8M03_01195): pilus assembly protein CpaB [K02279]
  H8M03_01180: pilus assembly protein CpaE [K02282]
  dnaA (H8M03_00580): chromosomal replication initiator protein [K02313]
  H8M03_04620: Flp family type IVb pilin [K02651]
  H8M03_10410: Flp family type IVb pilin [K02651]
  H8M03_11880: Flp family type IVb pilin [K02651]
  rpoN (H8M03_09025): RNA polymerase sigma-54 factor [K03092]
  cheB (H8M03_01525): two-component system, chemotaxis family, protein-glutamate methylesterase/glutaminase [K03412; EC 3.1.1.61, 3.5.1.44]
  H8M03_00040: ATP-binding protein [K07636; EC 2.7.13.3]
  phoB (H8M03_00010): two-component system, OmpR family, phosphate regulon response regulator PhoB [K07657]
  H8M03_11420: TolC family outer membrane protein [K12340]
  H8M03_01505: histidine phosphotransferase [K13588]
